5-phospho-alpha-D-ribose 1-diphosphate biosynthesis in Desulfosporosinus acidiphilus SJ4

Class: Metabolic intermediate biosynthesis. Proteins placed by automatic annotation (unreviewed entries).

Sub-pathway: 5-phospho-alpha-D-ribose 1-diphosphate from D-ribose 5-phosphate (route I)
Step 1 of 1: ribose-phosphate diphosphokinase (EC 2.7.6.1). Genes: prs (Desaci_0057, I4D048)
  D-ribose 5-phosphate + ATP = 5-phospho-alpha-D-ribose 1-diphosphate + AMP + H(+) [RHEA:15609]

Not placed at a step:
Member: phosphopentomutase (EC 5.4.2.7). Genes: deoB (Desaci_3311, I4D8T3)
  2-deoxy-alpha-D-ribose 1-phosphate = 2-deoxy-D-ribose 5-phosphate [RHEA:27658]
  alpha-D-ribose 1-phosphate = D-ribose 5-phosphate [RHEA:18793]
